# Lipoic acid metabolism - Spiroplasma tabanidicola
KEGG pathway stab00785
Organism: Spiroplasma tabanidicola (Prokaryotes > Bacteria > Mycoplasmatota > Spiroplasma)
Derived from the reference map by orthology, which does not show that the pathway is active here.
Only part of this genome's gene assignments is listed here.
Class: Metabolism > Metabolism of cofactors and vitamins

[Pyruvate oxidation, pyruvate => acetyl-CoA (module M00307, complete in this genome)]
1) Pyruvate + Thiamin diphosphate => 2-(alpha-Hydroxyethyl)thiamine diphosphate. Pyruvate + Thiamin diphosphate <=> 2-(alpha-Hydroxyethyl)thiamine diphosphate + CO2 (R00014, EC 1.2.4.1). Catalysed by pyruvate dehydrogenase E1 component subunit alpha: pdhA (STABA_v1c06630); pyruvate dehydrogenase E1 component subunit beta: pdhB (STABA_v1c06620).
2) 2-(alpha-Hydroxyethyl)thiamine diphosphate + Enzyme N6-(lipoyl)lysine <=> [Dihydrolipoyllysine-residue acetyltransferase] S-acetyldihydrolipoyllysine + Thiamin diphosphate (R03270, EC 1.2.4.1). Catalysed by pyruvate dehydrogenase E1 component subunit alpha: pdhA; pyruvate dehydrogenase E1 component subunit beta: pdhB.
3) [Dihydrolipoyllysine-residue acetyltransferase] S-acetyldihydrolipoyllysine => Acetyl-CoA + Enzyme N6-(dihydrolipoyl)lysine. Acetyl-CoA + Enzyme N6-(dihydrolipoyl)lysine <=> CoA + [Dihydrolipoyllysine-residue acetyltransferase] S-acetyldihydrolipoyllysine (R02569, EC 2.3.1.12). Catalysed by pyruvate dehydrogenase E2 component (dihydrolipoyllysine-residue acetyltransferase): pdhC (STABA_v1c06610).
  Alternative to steps 1-3: Pyruvate => Acetyl-CoA. Pyruvate + CoA + NAD+ <=> Acetyl-CoA + CO2 + NADH + H+ (R00209, EC 1.2.1.104). Catalysed by pyruvate dehydrogenase E1 component subunit alpha: pdhA; pyruvate dehydrogenase E1 component subunit beta: pdhB; dihydrolipoyl dehydrogenase: pdhD (STABA_v1c06600); pyruvate dehydrogenase E2 component (dihydrolipoyllysine-residue acetyltransferase): pdhC.
4) Enzyme N6-(dihydrolipoyl)lysine <=> Enzyme N6-(lipoyl)lysine. Enzyme N6-(dihydrolipoyl)lysine + NAD+ <=> Enzyme N6-(lipoyl)lysine + NADH + H+ (R07618, EC 1.8.1.4). Catalysed by dihydrolipoyl dehydrogenase: pdhD.

[Further reactions]
  Dihydrolipoylprotein <=> Lipoylprotein. Dihydrolipoylprotein + NAD+ <=> Lipoylprotein + NADH + H+ (R03815, EC 1.8.1.4). Catalysed by dihydrolipoyl dehydrogenase: pdhD.
  (R)-Lipoate => Lipoyl-AMP. ATP + (R)-Lipoate <=> Diphosphate + Lipoyl-AMP (R07770, EC 6.3.1.20). Catalysed by lipoate---protein ligase: lplA (STABA_v1c06640).
  Octanoic acid => [Lipoyl-carrier protein E2]-N6-octanoyl-L-lysine. ATP + Octanoic acid + Lipoyl-carrier protein E2 <=> [Lipoyl-carrier protein E2]-N6-octanoyl-L-lysine + AMP + Diphosphate (R12429, EC 6.3.1.20). Catalysed by lipoate---protein ligase: lplA.
  (R)-Lipoate => Lipoylprotein. ATP + (R)-Lipoate + Glycine cleavage system H <=> Lipoylprotein + AMP + Diphosphate (R12433, EC 6.3.1.20). Catalysed by lipoate---protein ligase: lplA.
  Dihydrolipoate => Dihydrolipoyl-AMP. ATP + Dihydrolipoate <=> Dihydrolipoyl-AMP + Diphosphate (R12434). Catalysed by lipoate---protein ligase: lplA.
  (R)-Lipoate => Enzyme N6-(lipoyl)lysine. ATP + (R)-Lipoate + Lipoyl-carrier protein E2 <=> Enzyme N6-(lipoyl)lysine + AMP + Diphosphate (R12449, EC 6.3.1.20). Catalysed by lipoate---protein ligase: lplA.

[Modules complete in this genome]
  Pyruvate oxidation, pyruvate => acetyl-CoA (M00307)
